Organism: Amborella trichopoda
Source: MapMan bin assignment (PLAZA 5.0)

Genes assigned to this bin (1):
- ATR0693G309

MapMan bin: Lipid metabolism > fatty acid biosynthesis > acetyl-CoA generation > plastidial pyruvate dehydrogenase complex > dihydrolipoamide dehydrogenase component E3
Identifier: 5.1.2.2.3
Parent bin: Lipid metabolism > fatty acid biosynthesis > acetyl-CoA generation > plastidial pyruvate dehydrogenase complex
